Phospholipid metabolism in Streptococcus pantholopis

Class: Lipid metabolism. Proteins placed by automatic annotation (unreviewed entries).

Member: acyl phosphate:glycerol-3-phosphate acyltransferase (EC 2.3.1.275). Genes: plsY (A0O21_05085, A0A172Q7R8)
  an acyl phosphate + sn-glycerol 3-phosphate = a 1-acyl-sn-glycero-3-phosphate + phosphate [RHEA:34075]
Member: phosphate acyltransferase (EC 2.3.1.274). Genes: plsX (A0O21_09880, A0A172Q9X6)
  a fatty acyl-[ACP] + phosphate = an acyl phosphate + holo-[ACP] [RHEA:42292]
